Organism: Davidia involucrata
Source: MapMan bin assignment (PLAZA 5.0)

Genes assigned to this bin (1):
- Dinv03421

MapMan bin: Protein modification > phosphorylation > TKL protein kinase superfamily > receptor-like protein kinase (RLCK-X)
Identifier: 18.4.1.40
Parent bin: Protein modification > phosphorylation > TKL protein kinase superfamily
